A KEGG organism pathway
Organism: Hafnia paralvei (Prokaryotes > Bacteria > Enterobacteria > Hafnia)
Projected from a reference pathway through KEGG orthologs, so not all of it need apply to this organism.
Only part of this genome's gene assignments is listed here.

## Reaction sequence 1 (genes listed for only part of it)
1) Palmitoyl-CoA => trans-Hexadec-2-enoyl-CoA. Palmitoyl-CoA + FAD <=> trans-Hexadec-2-enoyl-CoA + FADH2 (R01279, EC 1.3.99.-). Catalysed by acyl-CoA dehydrogenase: fadE (AL518_09170).
2) trans-Hexadec-2-enoyl-CoA <=> (S)-3-Hydroxyhexadecanoyl-CoA. (S)-3-Hydroxyhexadecanoyl-CoA <=> trans-Hexadec-2-enoyl-CoA + H2O (R04738, EC 4.2.1.17). Catalysed by enoyl-CoA hydratase: AL518_19630; 3-hydroxyacyl-CoA dehydrogenase / enoyl-CoA hydratase / 3-hydroxybutyryl-CoA epimerase: fadJ (AL518_11160); 3-hydroxyacyl-CoA dehydrogenase / enoyl-CoA hydratase / 3-hydroxybutyryl-CoA epimerase / enoyl-CoA isomerase: AL518_03475.
3) (S)-3-Hydroxyhexadecanoyl-CoA <=> 3-Oxopalmitoyl-CoA. (S)-3-Hydroxyhexadecanoyl-CoA + NAD+ <=> 3-Oxopalmitoyl-CoA + NADH + H+ (R04737, EC 1.1.1.35). Catalysed by 3-hydroxyacyl-CoA dehydrogenase / enoyl-CoA hydratase / 3-hydroxybutyryl-CoA epimerase: fadJ; 3-hydroxyacyl-CoA dehydrogenase / enoyl-CoA hydratase / 3-hydroxybutyryl-CoA epimerase / enoyl-CoA isomerase: AL518_03475.
4) 3-Oxopalmitoyl-CoA <=> Tetradecanoyl-CoA + Acetyl-CoA. Tetradecanoyl-CoA + Acetyl-CoA <=> CoA + 3-Oxopalmitoyl-CoA (R03991, EC 2.3.1.16). Catalysed by acetyl-CoA acyltransferase: AL518_03480, fadI (AL518_11155).
5) Tetradecanoyl-CoA => trans-Tetradec-2-enoyl-CoA. Tetradecanoyl-CoA + FAD <=> trans-Tetradec-2-enoyl-CoA + FADH2 (R03990, EC 1.3.99.-). Catalysed by acyl-CoA dehydrogenase: fadE.
6) trans-Tetradec-2-enoyl-CoA <=> (S)-3-Hydroxytetradecanoyl-CoA. (S)-3-Hydroxytetradecanoyl-CoA <=> trans-Tetradec-2-enoyl-CoA + H2O (R04740, EC 4.2.1.17). Catalysed by enoyl-CoA hydratase: AL518_19630; 3-hydroxyacyl-CoA dehydrogenase / enoyl-CoA hydratase / 3-hydroxybutyryl-CoA epimerase: fadJ; 3-hydroxyacyl-CoA dehydrogenase / enoyl-CoA hydratase / 3-hydroxybutyryl-CoA epimerase / enoyl-CoA isomerase: AL518_03475.
7) (S)-3-Hydroxytetradecanoyl-CoA <=> 3-Oxotetradecanoyl-CoA. (S)-3-Hydroxytetradecanoyl-CoA + NAD+ <=> 3-Oxotetradecanoyl-CoA + NADH (R04739, EC 1.1.1.35). Catalysed by 3-hydroxyacyl-CoA dehydrogenase / enoyl-CoA hydratase / 3-hydroxybutyryl-CoA epimerase: fadJ; 3-hydroxyacyl-CoA dehydrogenase / enoyl-CoA hydratase / 3-hydroxybutyryl-CoA epimerase / enoyl-CoA isomerase: AL518_03475.
8) 3-Oxotetradecanoyl-CoA <=> Lauroyl-CoA + Acetyl-CoA. Lauroyl-CoA + Acetyl-CoA <=> CoA + 3-Oxotetradecanoyl-CoA (R03858, EC 2.3.1.16). Catalysed by acetyl-CoA acyltransferase: AL518_03480, fadI.
9) Lauroyl-CoA => 2-trans-Dodecenoyl-CoA. Lauroyl-CoA + FAD <=> 2-trans-Dodecenoyl-CoA + FADH2 (R03857, EC 1.3.99.-). Catalysed by acyl-CoA dehydrogenase: fadE.
10) 2-trans-Dodecenoyl-CoA <=> (S)-3-Hydroxydodecanoyl-CoA. (S)-3-Hydroxydodecanoyl-CoA <=> 2-trans-Dodecenoyl-CoA + H2O (R04170, EC 4.2.1.17). Catalysed by enoyl-CoA hydratase: AL518_19630; 3-hydroxyacyl-CoA dehydrogenase / enoyl-CoA hydratase / 3-hydroxybutyryl-CoA epimerase: fadJ; 3-hydroxyacyl-CoA dehydrogenase / enoyl-CoA hydratase / 3-hydroxybutyryl-CoA epimerase / enoyl-CoA isomerase: AL518_03475.
11) (S)-3-Hydroxydodecanoyl-CoA <=> 3-Oxododecanoyl-CoA. (S)-3-Hydroxydodecanoyl-CoA + NAD+ <=> 3-Oxododecanoyl-CoA + NADH + H+ (R04741, EC 1.1.1.35). Catalysed by 3-hydroxyacyl-CoA dehydrogenase / enoyl-CoA hydratase / 3-hydroxybutyryl-CoA epimerase: fadJ; 3-hydroxyacyl-CoA dehydrogenase / enoyl-CoA hydratase / 3-hydroxybutyryl-CoA epimerase / enoyl-CoA isomerase: AL518_03475.
12) 3-Oxododecanoyl-CoA <=> Decanoyl-CoA + Acetyl-CoA. Decanoyl-CoA + Acetyl-CoA <=> CoA + 3-Oxododecanoyl-CoA (R04742, EC 2.3.1.16). Catalysed by acetyl-CoA acyltransferase: AL518_03480, fadI.
13) Decanoyl-CoA => trans-Dec-2-enoyl-CoA. Decanoyl-CoA + FAD <=> trans-Dec-2-enoyl-CoA + FADH2 (R04754, EC 1.3.99.-). Catalysed by acyl-CoA dehydrogenase: fadE.
14) trans-Dec-2-enoyl-CoA <=> (S)-Hydroxydecanoyl-CoA. (S)-Hydroxydecanoyl-CoA <=> trans-Dec-2-enoyl-CoA + H2O (R04744, EC 4.2.1.17). Catalysed by enoyl-CoA hydratase: AL518_19630; 3-hydroxyacyl-CoA dehydrogenase / enoyl-CoA hydratase / 3-hydroxybutyryl-CoA epimerase: fadJ; 3-hydroxyacyl-CoA dehydrogenase / enoyl-CoA hydratase / 3-hydroxybutyryl-CoA epimerase / enoyl-CoA isomerase: AL518_03475.
15) (S)-Hydroxydecanoyl-CoA <=> 3-Oxodecanoyl-CoA. Reaction R04743.
16) 3-Oxodecanoyl-CoA <=> Octanoyl-CoA + Acetyl-CoA. Octanoyl-CoA + Acetyl-CoA <=> CoA + 3-Oxodecanoyl-CoA (R03778, EC 2.3.1.16). Catalysed by acetyl-CoA acyltransferase: AL518_03480, fadI.
17) Octanoyl-CoA => trans-Oct-2-enoyl-CoA. Octanoyl-CoA + FAD <=> trans-Oct-2-enoyl-CoA + FADH2 (R03777, EC 1.3.99.-). Catalysed by acyl-CoA dehydrogenase: fadE.
18) trans-Oct-2-enoyl-CoA <=> (S)-3-Hydroxyoctanoyl-CoA. (S)-3-Hydroxyoctanoyl-CoA <=> trans-Oct-2-enoyl-CoA + H2O (R04746, EC 4.2.1.17). Catalysed by enoyl-CoA hydratase: AL518_19630; 3-hydroxyacyl-CoA dehydrogenase / enoyl-CoA hydratase / 3-hydroxybutyryl-CoA epimerase: fadJ; 3-hydroxyacyl-CoA dehydrogenase / enoyl-CoA hydratase / 3-hydroxybutyryl-CoA epimerase / enoyl-CoA isomerase: AL518_03475.
19) (S)-3-Hydroxyoctanoyl-CoA <=> 3-Oxooctanoyl-CoA. (S)-3-Hydroxyoctanoyl-CoA + NAD+ <=> 3-Oxooctanoyl-CoA + NADH + H+ (R04745, EC 1.1.1.35). Catalysed by 3-hydroxyacyl-CoA dehydrogenase / enoyl-CoA hydratase / 3-hydroxybutyryl-CoA epimerase: fadJ; 3-hydroxyacyl-CoA dehydrogenase / enoyl-CoA hydratase / 3-hydroxybutyryl-CoA epimerase / enoyl-CoA isomerase: AL518_03475.
20) 3-Oxooctanoyl-CoA <=> Hexanoyl-CoA + Acetyl-CoA. Hexanoyl-CoA + Acetyl-CoA <=> CoA + 3-Oxooctanoyl-CoA (R04747, EC 2.3.1.16). Catalysed by acetyl-CoA acyltransferase: AL518_03480, fadI.
21) Hexanoyl-CoA => trans-Hex-2-enoyl-CoA. Hexanoyl-CoA + FAD <=> trans-Hex-2-enoyl-CoA + FADH2 (R04751, EC 1.3.99.-). Catalysed by acyl-CoA dehydrogenase: fadE.
22) trans-Hex-2-enoyl-CoA <=> (S)-Hydroxyhexanoyl-CoA. (S)-Hydroxyhexanoyl-CoA <=> trans-Hex-2-enoyl-CoA + H2O (R04749, EC 4.2.1.17). Catalysed by enoyl-CoA hydratase: AL518_19630; 3-hydroxyacyl-CoA dehydrogenase / enoyl-CoA hydratase / 3-hydroxybutyryl-CoA epimerase: fadJ; 3-hydroxyacyl-CoA dehydrogenase / enoyl-CoA hydratase / 3-hydroxybutyryl-CoA epimerase / enoyl-CoA isomerase: AL518_03475.
23) (S)-Hydroxyhexanoyl-CoA <=> 3-Oxohexanoyl-CoA. (S)-Hydroxyhexanoyl-CoA + NAD+ <=> 3-Oxohexanoyl-CoA + NADH + H+ (R04748, EC 1.1.1.35). Catalysed by 3-hydroxyacyl-CoA dehydrogenase / enoyl-CoA hydratase / 3-hydroxybutyryl-CoA epimerase: fadJ; 3-hydroxyacyl-CoA dehydrogenase / enoyl-CoA hydratase / 3-hydroxybutyryl-CoA epimerase / enoyl-CoA isomerase: AL518_03475.
24) 3-Oxohexanoyl-CoA <=> Butanoyl-CoA + Acetyl-CoA. Acetyl-CoA + Butanoyl-CoA <=> CoA + 3-Oxohexanoyl-CoA (R01177, EC 2.3.1.16, 2.3.1.9). Catalysed by acetyl-CoA C-acetyltransferase: AL518_07085; acetyl-CoA acyltransferase: AL518_03480, fadI.
25) Butanoyl-CoA => Crotonoyl-CoA. Butanoyl-CoA + FAD <=> FADH2 + Crotonoyl-CoA (R01175, EC 1.3.99.-). Catalysed by acyl-CoA dehydrogenase: fadE.
26) Crotonoyl-CoA <=> (S)-3-Hydroxybutanoyl-CoA. (S)-3-Hydroxybutanoyl-CoA <=> Crotonoyl-CoA + H2O (R03026, EC 4.2.1.17). Catalysed by enoyl-CoA hydratase: AL518_19630; 3-hydroxyacyl-CoA dehydrogenase / enoyl-CoA hydratase / 3-hydroxybutyryl-CoA epimerase: fadJ; 3-hydroxyacyl-CoA dehydrogenase / enoyl-CoA hydratase / 3-hydroxybutyryl-CoA epimerase / enoyl-CoA isomerase: AL518_03475.
27) (S)-3-Hydroxybutanoyl-CoA <=> Acetoacetyl-CoA. (S)-3-Hydroxybutanoyl-CoA + NAD+ <=> Acetoacetyl-CoA + NADH + H+ (R01975, EC 1.1.1.35). Catalysed by 3-hydroxyacyl-CoA dehydrogenase / enoyl-CoA hydratase / 3-hydroxybutyryl-CoA epimerase: fadJ; 3-hydroxyacyl-CoA dehydrogenase / enoyl-CoA hydratase / 3-hydroxybutyryl-CoA epimerase / enoyl-CoA isomerase: AL518_03475.
28) Acetoacetyl-CoA <=> Acetyl-CoA. 2 Acetyl-CoA <=> CoA + Acetoacetyl-CoA (R00238, EC 2.3.1.16, 2.3.1.9). Catalysed by acetyl-CoA C-acetyltransferase: AL518_07085; acetyl-CoA acyltransferase: AL518_03480, fadI.

## Further reactions
- Hexadecanoic acid <=> Palmitoyl-CoA. ATP + Hexadecanoic acid + CoA <=> AMP + Palmitoyl-CoA + Diphosphate (R01280, EC 6.2.1.3). Catalysed by long-chain-fatty-acid---CoA ligase: AL518_08415, AL518_15875.
- (S)-3-Hydroxybutanoyl-CoA <=> (R)-3-Hydroxybutanoyl-CoA (R03276, EC 5.1.2.3). Catalysed by 3-hydroxyacyl-CoA dehydrogenase / enoyl-CoA hydratase / 3-hydroxybutyryl-CoA epimerase: fadJ; 3-hydroxyacyl-CoA dehydrogenase / enoyl-CoA hydratase / 3-hydroxybutyryl-CoA epimerase / enoyl-CoA isomerase: AL518_03475.
- Acyl-carrier protein + Long-chain fatty acid <=> Long-chain acyl-[acyl-carrier protein]. ATP + Long-chain fatty acid + Acyl-carrier protein <=> AMP + Diphosphate + Long-chain acyl-[acyl-carrier protein] (R01406, EC 6.2.1.20). Catalysed by acyl-[acyl-carrier-protein]-phospholipid O-acyltransferase / long-chain-fatty-acid--[acyl-carrier-protein] ligase: AL518_00840.
- cis,cis-3,6-Dodecadienoyl-CoA <=> trans,cis-Lauro-2,6-dienoyl-CoA (R04756, EC 5.3.3.8). Catalysed by 3-hydroxyacyl-CoA dehydrogenase / enoyl-CoA hydratase / 3-hydroxybutyryl-CoA epimerase / enoyl-CoA isomerase: AL518_03475.
- Primary alcohol <=> Aldehyde. Primary alcohol + NAD+ <=> Aldehyde + NADH + H+ (R00623, EC 1.1.1.1). Catalysed by S-(hydroxymethyl)glutathione dehydrogenase / alcohol dehydrogenase: AL518_18140; acetaldehyde dehydrogenase / alcohol dehydrogenase: AL518_13575; alcohol dehydrogenase: AL518_09120.

Name of this pathway: Fatty acid degradation - Hafnia paralvei
KEGG pathway hpar00071
Class: Metabolism > Lipid metabolism

## Modules complete in this genome
- beta-Oxidation, acyl-CoA synthesis (M00086)
- beta-Oxidation (M00087)
